# TRIOBP
Organism: Homo sapiens
Modification: phosphorylation
Evidence: text mining, prediction, high-throughput screens or automatic expansion of pathway diagrams; not curated as such by hand; the effect may be indirect
Protein name: TRIO and F-actin-binding protein

Proteins and sites reported downstream:
1. NDEL1: Ser332 [REACH; PMID 31815665]; Ser336 [REACH; PMID 31815665]